Natural killer cell mediated cytotoxicity - Myotis daubentonii (Daubenton's bat)
KEGG pathway mdt04650
Organism: Myotis daubentonii (Daubenton's bat) (Eukaryotes > Animals > Mammals > Chiroptera)
Genes are placed on KEGG's reference pathway by orthology. The organism may not use every step.
Class: Organismal Systems > Immune system

Natural killer (NK) cells are lymphocytes of the innate immune system that are involved in early defenses against both allogeneic (nonself) cells and autologous cells undergoing various forms of stress, such as infection with viruses, bacteria, or parasites or malignant transformation. Although NK cells do not express classical antigen receptors of the immunoglobulin gene family, such as the antibodies produced by B cells or the T cell receptor expressed by T cells, they are equipped with various receptors whose engagement allows them to discriminate between target and nontarget cells. Activating receptors bind ligands on the target cell surface and trigger NK cell activation and target cell lysis. However Inhibitory receptors recognize MHC class I molecules (HLA) and inhibit killing by NK cells by overruling the actions of the activating receptors. This inhibitory signal is lost when the target cells do not express MHC class I and perhaps also in cells infected with virus, which might inhibit MHC class I exprssion or alter its conformation. The mechanism of NK cell killing is the same as that used by the cytotoxic T cells generated in an adaptive immune response; cytotoxic granules are released onto the surface of the bound target cell, and the effector proteins they contain penetrate the cell membrane and induce programmed cell death.

Interactions and regulation (reference wiring, genes placed by orthology):
- The complex of KLRD1 + 132227277 [KLRC1] activates PTPN6 and PTPN11.
- PTPN11 inhibits VAV2/VAV3/VAV1, LCP2 and LAT/LAT2 by dephosphorylation.
- LCP2 activates GRB2.
- GRB2 activates SOS1/SOS2.
- SOS1/SOS2 activates HRAS/KRAS/NRAS.
- HRAS/KRAS/NRAS activates BRAF/RAF1/ARAF.
- BRAF/RAF1/ARAF activates MAP2K1/MAP2K2 by phosphorylation.
- MAP2K1/MAP2K2 activates MAPK1/MAPK3 by phosphorylation.
- MAPK1/MAPK3 acts indirectly on TNF, CSF2 and IFNG.
- IFNG activates IFNGR1/IFNGR2 and IFNAR1 group (IFNAR1, IFNAR2, IFNGR1, IFNGR2).
- IFNGR1/IFNGR2 acts indirectly on FAS.
- IFNAR1 group acts indirectly on TNFSF10.
- TNFSF10 activates TNFRSF10B/132241819 [TNFRSF10A_B].
- VAV2/VAV3/VAV1 activates RAC1 group (RAC1, RAC2, RAC3, 132217017 [RAC1]).
- RAC1 group activates PAK1.
- PAK1 activates MAP2K1/MAP2K2 by phosphorylation.
- LAT/LAT2 activates GRB2.
- PTPN6 inhibits VAV2/VAV3/VAV1, LCP2 and LAT/LAT2 by dephosphorylation.
- ICAM1/ICAM2 activates the complex of ITGAL + ITGB2.
- ICAM1/ICAM2 activates the complex of ITGB2 + ITGAL.
- The complex of ITGB2 + ITGAL activates PTK2B and VAV2/VAV3/VAV1.
- PTK2B activates RAC1 group.
- LCK activates TYROBP by phosphorylation.
- TYROBP activates ZAP70 and SYK.
- TYROBP binds KLRD1.
- SYK activates PIK3CB group (PIK3CB, PIK3CA, PIK3CD, PIK3R3, PIK3R1, PIK3R2) and SHC1 group (SHC1, SHC2, SHC3, SHC4).
- SYK activates LCP2, LAT/LAT2 and LAT by phosphorylation.
- SHC1 group activates GRB2.
- PIK3CB group activates RAC1 group.
- LAT activates GRB2 and PLCG1/PLCG2.
- ZAP70 activates PIK3CB group and SHC1 group.
- ZAP70 activates LCP2, LAT/LAT2 and LAT by phosphorylation.
- SH3BP2 binds VAV2/VAV3/VAV1 and PLCG1/PLCG2.
- PLCG1/PLCG2 activates VAV2/VAV3/VAV1.
- 132225700 [IGH] activates 132220529 [FCGR3].
- FYN activates TYROBP, FCER1G and CD247 by phosphorylation.
- CD247 activates ZAP70 and SYK.
- CD247 binds NCR1, 132220529 [FCGR3] and NCR3.
- FCER1G activates ZAP70 and SYK.
- FCER1G binds NCR1, 132220529 [FCGR3] and NCR3.
- 132229947 [ULBP] activates KLRK1.
- CD48 activates CD244/132220979 [CD244].
- CD244/132220979 [CD244] activates SH2D1A and LAT.
- SH2D1A activates FYN.
- FYN activates CD244/132220979 [CD244] by phosphorylation.
- HCST/132240978 [HCST] activates PLCG1/PLCG2, PIK3CB group and GRB2.
- HCST/132240978 [HCST] binds KLRK1.
- PPP3CB group (PPP3CB, PPP3CA, PPP3CC, PPP3R2, PPP3R1) activates NFATC2/NFATC1 by dephosphorylation.
- NFATC2/NFATC1 acts indirectly on TNF and CSF2.
- IFNG group (IFNG, IFNB1, 132211867 [IFNA], 132211868 [IFNA], 132211869 [IFNA], 132211870 [IFNA]) activates IFNAR1 group.
- FASLG activates FAS.
- 132241153 [GZMB] activates CASP3 and BID.

Genes:
- PIK3CB (132215517): phosphatidylinositol 4,5-bisphosphate 3-kinase catalytic subunit beta isoform isoform X1 [K00922; EC 2.7.1.153]
- PIK3CA (132230128): phosphatidylinositol 4,5-bisphosphate 3-kinase catalytic subunit alpha isoform isoform X1 [K00922; EC 2.7.1.153]
- PIK3CD (132231710): phosphatidylinositol 4,5-bisphosphate 3-kinase catalytic subunit delta isoform isoform X1 [K00922; EC 2.7.1.153]
- PLCG1 (132239948): 1-phosphatidylinositol 4,5-bisphosphate phosphodiesterase gamma-1 isoform X1 [K01116; EC 3.1.4.11]
- 132241153: granzyme B(G,H)-like isoform X1 [K01353; EC 3.4.21.79]
- CASP3 (132228749): caspase-3 isoform X1 [K02187; EC 3.4.22.56]
- PIK3R3 (132231240): phosphatidylinositol 3-kinase regulatory subunit gamma isoform X1 [K02649]
- PIK3R1 (132233575): phosphatidylinositol 3-kinase regulatory subunit alpha isoform X1 [K02649]
- PIK3R2 (132234815): phosphatidylinositol 3-kinase regulatory subunit beta [K02649]
- PRKCA (132218608): protein kinase C alpha type isoform X1 [K02677; EC 2.7.11.13]
- HRAS (132241831): GTPase HRas isoform X1 [K02833]
- SOS1 (132213451): son of sevenless homolog 1 isoform X1 [K03099]
- SOS2 (132234986): son of sevenless homolog 2 isoform X1 [K03099]
- TNF (132236583): tumor necrosis factor [K03156]
- PPP3CB (132214826): serine/threonine-protein phosphatase 2B catalytic subunit beta isoform isoform X1 [K04348; EC 3.1.3.16]
- PPP3CA (132215747): protein phosphatase 3 catalytic subunit alpha isoform X1 [K04348; EC 3.1.3.16]
- PPP3CC (132234728): serine/threonine-protein phosphatase 2B catalytic subunit gamma isoform isoform X1 [K04348; EC 3.1.3.16]
- GRB2 (132219091): growth factor receptor-bound protein 2 isoform X1 [K04364]
- BRAF (132242840): serine/threonine-protein kinase B-raf isoform X1 [K04365; EC 2.7.11.1]
- RAF1 (132215436): RAF proto-oncogene serine/threonine-protein kinase isoform X1 [K04366; EC 2.7.11.1]
- MAP2K1 (132235370): dual specificity mitogen-activated protein kinase kinase 1 [K04368; EC 2.7.12.2]
- MAP2K2 (132235183): dual specificity mitogen-activated protein kinase kinase 2 isoform X1 [K04369; EC 2.7.12.2]
- MAPK1 (132222289): mitogen-activated protein kinase 1 [K04371; EC 2.7.11.24]
- MAPK3 (132232782): mitogen-activated protein kinase 3 [K04371; EC 2.7.11.24]
- FASLG (132220415): tumor necrosis factor ligand superfamily member 6 [K04389]
- FAS (132214976): tumor necrosis factor receptor superfamily member 6 isoform X1 [K04390]
- 132217017: Ras-related C3 botulinum toxin substrate 1 [K04392]
- RAC1 (132236015): ras-related C3 botulinum toxin substrate 1 isoform X1 [K04392]
- PAK1 (132240766): serine/threonine-protein kinase PAK 1 [K04409; EC 2.7.11.1]
- NFATC1 (132239710): nuclear factor of activated T-cells, cytoplasmic 1 isoform X1 [K04446]
- IFNG (132226175): interferon gamma [K04687]
- TNFSF10 (132230112): tumor necrosis factor ligand superfamily member 10 [K04721]
- TNFRSF10B (132234722): (RefSeq) tumor necrosis factor receptor superfamily member 10B isoform X1 [K04722]
- 132241819: tumor necrosis factor receptor superfamily member 1A-like isoform X1 [K04722]
- BID (132228218): BH3 interacting domain death agonist [K04726]
- IFNAR1 (132229838): interferon alpha/beta receptor 1 isoform X1 [K05130]
- IFNAR2 (132229835): interferon alpha/beta receptor 2 isoform X1 [K05131]
- IFNGR1 (132236928): interferon gamma receptor 1 isoform X1 [K05132]
- IFNGR2 (132229839): interferon gamma receptor 2 [K05133]
- 132211867: interferon alpha [K05414]
- 132211868: interferon alpha [K05414]
- 132211869: interferon alpha [K05414]
- 132211870: interferon alpha [K05414]
- IFNB1 (132212752): interferon beta [K05415]
- CSF2 (132234319): granulocyte-macrophage colony-stimulating factor [K05427]
- PTPN6 (132227218): tyrosine-protein phosphatase non-receptor type 6 isoform X1 [K05697; EC 3.1.3.48]
- FYN (132236985): tyrosine-protein kinase Fyn isoform X1 [K05703; EC 2.7.10.2]
- ITGAL (132232747): integrin alpha-L isoform X1 [K05718]
- VAV2 (132212530): guanine nucleotide exchange factor VAV2 isoform X1 [K05730]
- VAV3 (132220881): guanine nucleotide exchange factor VAV3 isoform X1 [K05730]
- VAV1 (132235106): proto-oncogene vav [K05730]
- SYK (132211786): tyrosine-protein kinase SYK isoform X1 [K05855; EC 2.7.10.2]
- LCK (132231371): tyrosine-protein kinase Lck isoform X1 [K05856; EC 2.7.10.2]
- PLCG2 (132217215): 1-phosphatidylinositol 4,5-bisphosphate phosphodiesterase gamma-2 isoform X1 [K05859; EC 3.1.4.11]
- PTK2B (132235324): focal adhesion kinase 2 [K05871; EC 2.7.10.2]
- PPP3R2 (132212793): calcineurin subunit B type 2 [K06268]
- PPP3R1 (132213277): calcineurin subunit B type 1 isoform X1 [K06268]
- SHC1 (132220603): SHC-transforming protein 1 isoform X1 [K06279]
- CD247 (132220662): T-cell surface glycoprotein CD3 zeta chain [K06453]
- 132220529: low affinity immunoglobulin gamma Fc receptor III [K06463]
- ITGB2 (132229971): integrin beta-2 isoform X1 [K06464]
- CD48 (132220357): CD48 antigen [K06479]
- ICAM1 (132235070): intercellular adhesion molecule 1 isoform X1 [K06490]
- KLRD1 (132227276): killer cell lectin-like receptor subfamily D member 1 [K06516]
- ICAM2 (132218577): intercellular adhesion molecule 2 [K06523]
- 132227277: NKG2-A/NKG2-B type II integral membrane protein-like isoform X1 [K06541]
- 132220979: natural killer cell receptor 2B4 [K06582]
- CD244 (132221372): natural killer cell receptor 2B4 [K06582]
- KLRK1 (132226035): killer cell lectin-like receptor subfamily K member 1 [K06728]
- NCR1 (132216504): natural cytotoxicity triggering receptor 1 [K06741]
- NCR3 (132237513): natural cytotoxicity triggering receptor 3 [K06743]
- 132225700: immunoglobulin heavy chain [K06856]
- PTPN11 (132221796): tyrosine-protein phosphatase non-receptor type 11 isoform X1 [K07293; EC 3.1.3.48]
- ZAP70 (132213040): tyrosine-protein kinase ZAP-70 [K07360; EC 2.7.10.2]
- LCP2 (132235951): lymphocyte cytosolic protein 2 isoform X1 [K07361]
- LAT (132232811): linker for activation of T-cells family member 1 [K07362]
- PRF1 (132214866): perforin 1 [K07818]
- KRAS (132227384): GTPase KRas isoform X1 [K07827]
- NRAS (132221210): GTPase NRas [K07828]
- RAC2 (132227006): ras-related C3 botulinum toxin substrate 2 [K07860]
- RAC3 (132219231): ras-related C3 botulinum toxin substrate 3 [K07861]
- FCER1G (132220908): high affinity immunoglobulin epsilon receptor subunit gamma [K07983]
- SH3BP2 (132222102): SH3-domain binding protein 2 [K07984]
- 132229947: UL16-binding protein 1-like [K07986]
- HCST (132216972): hematopoietic cell signal transducer [K07988]
- 132240978: hematopoietic cell signal transducer [K07988]
- SH2D1A (132224172): SH2 domain-containing protein 1A [K07990]
- TYROBP (132216971): TYRO protein tyrosine kinase-binding protein isoform X1 [K07992]
- ARAF (132224643): serine/threonine-protein kinase A-Raf isoform X1 [K08845; EC 2.7.11.1]
- NFATC2 (132239239): nuclear factor of activated T-cells, cytoplasmic 2 isoform X1 [K17332]
- SHC2 (132235316): SHC-transforming protein 2 [K17447]
- SHC3 (132211802): SHC-transforming protein 3 [K17448]
- SHC4 (132237519): SHC-transforming protein 4 [K17449]
- PRKCB (132232673): protein kinase C beta type isoform X1 [K19662; EC 2.7.11.13]
- PRKCG (132216549): protein kinase C gamma type [K19663; EC 2.7.11.13]
- LAT2 (132233178): linker for activation of T-cells family member 2 [K26356]
